A KEGG organism pathway
Organism: Chenggangzhangella methanolivorans (Prokaryotes > Bacteria > Alphaproteobacteria > Chenggangzhangella)
The steps and any description are KEGG's general ones. This genome's genes are matched to them by orthology.
Only part of this genome's gene assignments is listed here.

Genes:
  flgA (K6K41_05120): flagellar basal body P-ring formation protein FlgA [K02386]
  flgC (K6K41_05055): flagellar basal-body rod protein FlgC [K02388]
  K6K41_05140: flagellar hook protein FlgE [K02390]
  flgF (K6K41_05110): flagellar basal-body rod protein FlgF [K02391]
  K6K41_05125: flagellar basal body L-ring protein FlgH [K02393]
  K6K41_05200: rod-binding protein [K02395]
  flgK (K6K41_05145): flagellar hook-associated protein 1 [K02396]
  flhA (K6K41_21170): flagellar biosynthesis protein FlhA [K02400]
  K6K41_05160: flagellar protein [K02406]
  K6K41_05165: hypothetical protein [K02406]
  fliE (K6K41_05050): flagellar hook-basal body complex protein FliE [K02408]
  fliG (K6K41_21115): flagellar motor switch protein FliG [K02410]
  fliI (K6K41_21035): flagellar protein export ATPase FliI [K02412; EC 7.4.2.8]
  fliJ (K6K41_21040): flagellar protein FliJ [K02413]
  fliM (K6K41_05100): flagellar motor switch protein FliM [K02416]
  fliN (K6K41_01080): flagellar motor switch protein FliN [K02417]
  fliN (K6K41_21125): flagellar motor switch protein FliN [K02417]
  fliP (K6K41_05065): flagellar biosynthesis protein FliP [K02419]
  fliQ (K6K41_05045): flagellar biosynthesis protein FliQ [K02420]
  fliR (K6K41_05040): flagellar biosynthesis protein FliR [K02421]
  K6K41_06605: MotA/TolQ/ExbB proton channel family protein [K02556]
  rpoD (K6K41_21590): RNA polymerase primary sigma factor [K03086]
  rpoN (K6K41_14335): RNA polymerase sigma-54 factor [K03092]

This pathway is Flagellar assembly - Chenggangzhangella methanolivorans.
KEGG pathway cmet02040
Class: Cellular Processes > Cell motility
